EMBL GEMs Lactobacillus fuchuensis DSM 14340 JCM 11249: NAD Metabolism
Organism: Lactobacillus fuchuensis DSM 14340 JCM 11249
4 reactions and 2 genes.
The model file names no subsystems; reactions are grouped by the subsystem or pathway that their identifiers have in BiGG, VMH, KEGG or MetaCyc, so a group may be only a fragment of its pathway.

reaction | equation | compartment | EC | gene rule | PMID
NADS2: Nicotinate-mononucleotide adenylyltransferase | ATP + Deamino-NAD+ + L-Glutamine + H2O → AMP + L-Glutamate + H+ + NAD+ + Diphosphate | cytosol | 6.3.5.1 | WP_025082416.1 | -
NMNHYD: Nicotinamide ribonucleotide phosphohydrolase | H2O + NMN → Phosphate + N Ribosylnicotinamide C11H15N2O5 | cytosol | 3.1.3.5 | WP_025083478.1 | -
NP1: Nucleotide phosphatase | H+ + Nicotinate + Alpha-D-Ribose 1-phosphate → Phosphate + Nicotinate D-ribonucleoside | cytosol | 2.4.2.1 | - | -
NICRNS: Nicotinate D-ribonucleotide synthase (ATP) | ATP + Nicotinate D-ribonucleoside → ADP + H+ + Nicotinate D-ribonucleotide | cytosol | 2.7.1.173 | WP_025083478.1 | -

Genes: WP_025082416.1, WP_025083478.1